Protein modification > glycosylation > N-linked glycosylation > dolichol-phosphate-linked oligosaccharide precursor assembly > beta-1,4-mannosyl-transferase (ALG1)
Hordeum vulgare, MapMan bin assignment (PLAZA 5.0)

Identifier: 18.1.1.4.3
Parent bin: Protein modification > glycosylation > N-linked glycosylation > dolichol-phosphate-linked oligosaccharide precursor assembly

Genes assigned to this bin (1):
- Horvu_MOREX_4H01G447200
